One subsystem of EMBL GEMs Corynebacterium lubricantis DSM 45231, a genome-scale metabolic model of Corynebacterium lubricantis DSM 45231: 20 reactions and 18 genes.
The model file names no subsystems; reactions are grouped by the subsystem or pathway that their identifiers have in BiGG, VMH, KEGG or MetaCyc, so a group may be only a fragment of its pathway.

- D-Erythrose 4-phosphate + H2O + Phosphoenolpyruvate => 2-Dehydro-3-deoxy-D-arabino-heptonate 7-phosphate + Phosphate in the cytosol. 3-deoxy-D-arabino-heptulosonate 7-phosphate synthetase (EC 2.5.1.54), encoded by WP_018297484.1 or WP_026196262.1.
- 2-Dehydro-3-deoxy-D-arabino-heptonate 7-phosphate => 3-Dehydroquinate + Phosphate in the cytosol. 3-dehydroquinate synthase (EC 4.2.3.4), no gene assigned.
- 3-Dehydroquinate => 3-Dehydroshikimate + H2O in the cytosol. 3-dehydroquinate dehydratase, irreversible (EC 4.2.1.10), no gene assigned.
- 3-Dehydroshikimate + H+ + NADPH <=> NADP+ + Shikimate in the cytosol. Shikimate dehydrogenase (EC 1.1.1.282), encoded by WP_018295609.1 or WP_026196142.1.
- ATP + Shikimate => ADP + H+ + Shikimate 5-phosphate in the cytosol. Shikimate kinase (EC 2.7.1.71), encoded by WP_018295606.1.
- Phosphoenolpyruvate + Shikimate 5-phosphate <=> 5-O-(1-Carboxyvinyl)-3-phosphoshikimate + Phosphate in the cytosol. 3-phosphoshikimate 1-carboxyvinyltransferase (EC 2.5.1.19), encoded by WP_018296151.1.
- 5-O-(1-Carboxyvinyl)-3-phosphoshikimate => Chorismate + Phosphate in the cytosol. Chorismate synthase (EC 4.2.3.5), encoded by WP_018295607.1.
- Chorismate + L-Glutamine => Anthranilate + L-Glutamate + H+ + Pyruvate in the cytosol. Anthranilate synthase (EC 4.1.3.27), encoded by WP_018298189.1 and WP_018298191.1.
- Anthranilate + 5-Phospho-alpha-D-ribose 1-diphosphate => Diphosphate + N-(5-Phospho-D-ribosyl)anthranilate in the cytosol. Anthranilate phosphoribosyltransferase (EC 2.4.2.18), encoded by WP_018298189.1.
- N-(5-Phospho-D-ribosyl)anthranilate => 1-(2-Carboxyphenylamino)-1-deoxy-D-ribulose 5-phosphate in the cytosol. Phosphoribosylanthranilate isomerase (irreversible) (EC 5.3.1.24), encoded by WP_018297035.1 or WP_026196405.1.
- 1-(2-Carboxyphenylamino)-1-deoxy-D-ribulose 5-phosphate + H+ => C'-(3-Indolyl)-glycerol 3-phosphate + CO2 + H2O in the cytosol. Indole-3-glycerol-phosphate synthase (EC 4.1.1.48), encoded by WP_018297030.1 or WP_026196405.1.
- C'-(3-Indolyl)-glycerol 3-phosphate + L-Serine => Glyceraldehyde 3-phosphate + H2O + L-Tryptophan in the cytosol. Tryptophan synthase (indoleglycerol phosphate) (EC 4.2.1.20), encoded by WP_018298186.1 and WP_018298187.1.
- C'-(3-Indolyl)-glycerol 3-phosphate => Glyceraldehyde 3-phosphate + Indole in the cytosol. Tryptophan synthase (indoleglycerol phosphate) (EC 4.2.1.20), encoded by WP_018298186.1 and WP_018298187.1.
- Indole + L-Serine => H2O + L-Tryptophan in the cytosol. Tryptophan synthase (indole) (EC 4.2.1.20), encoded by WP_018298186.1 and WP_018298187.1.
- 2-Oxoglutarate + L-Phenylalanine <=> L-Glutamate + Phenylpyruvate in the cytosol. Phenylalanine transaminase (EC 2.6.1.9), encoded by WP_018295872.1 or WP_018297221.1.
- 2-Oxoglutarate + L-Tyrosine <=> 3-(4-Hydroxyphenyl)pyruvate + L-Glutamate in the cytosol. Tyrosine transaminase (EC 2.6.1.1, 2.6.1.5, 2.6.1.57), encoded by WP_018295872.1 or WP_018297221.1.
- CoA + Phenylpyruvate + Ferredoxin (oxidized form 4:2) <=> CO2 + H+ + Phenylacetyl-CoA + Ferredoxin (reduced form 4:2) in the cytosol. Indolepyruvate ferredoxin oxidoreductase (phenylpyvurate), no gene assigned.
- Chorismate => Prephenate in the cytosol. Chorismate mutase (EC 5.4.99.5), no gene assigned.
- NAD+ + Prephenate => 3-(4-Hydroxyphenyl)pyruvate + CO2 + NADH in the cytosol. Prephenate dehydrogenase (EC 1.3.1.12), encoded by WP_026196214.1.
- H+ + Prephenate => CO2 + H2O + Phenylpyruvate in the cytosol. Prephenate dehydratase (EC 4.2.1.91), encoded by WP_018295920.1.

Subsystem: Tyrosine, Tryptophan, and Phenylalanine Metabolism